Organism: Alternaria alternata. Proteins placed by automatic annotation (unreviewed entries).

Sub-pathway: nicotinate D-ribonucleotide from nicotinate
Step 1 of 1: nicotinate phosphoribosyltransferase (EC 6.3.4.21). Genes: CC77DRAFT_1015899 (A0A177E3R0)
  5-phospho-alpha-D-ribose 1-diphosphate + nicotinate + ATP + H2O = nicotinate beta-D-ribonucleotide + ADP + phosphate + diphosphate [RHEA:36163]

Sub-pathway: quinolinate from L-kynurenine
Step 1 of 3: kynurenine 3-monooxygenase (EC 1.14.13.9). Genes: BNA4 (CC77DRAFT_1027032, A0A177E4H7)
  L-kynurenine + NADPH + O2 + H(+) = 3-hydroxy-L-kynurenine + NADP(+) + H2O [RHEA:20545]
Step 2 of 3: kynureninase (EC 3.7.1.3). Genes: BNA5 (CC77DRAFT_1065023, A0A177DBP4)
  L-kynurenine + H2O = anthranilate + L-alanine + H(+) [RHEA:16813]
  3-hydroxy-L-kynurenine + H2O = 3-hydroxyanthranilate + L-alanine + H(+) [RHEA:25143]
Step 2 of 3: kynureninase (EC 3.7.1.3). Genes: BNA5 (CC77DRAFT_982447, A0A177DWS5)
  3-hydroxy-L-kynurenine + H2O = 3-hydroxyanthranilate + L-alanine + H(+) [RHEA:25143]
  L-kynurenine + H2O = anthranilate + L-alanine + H(+) [RHEA:16813]
Step 3 of 3: 3-hydroxyanthranilate 3,4-dioxygenase (EC 1.13.11.6). Genes: BNA1 (CC77DRAFT_1039829, A0A177DR28)
  3-hydroxyanthranilate + O2 = (2Z,4Z)-2-amino-3-carboxymuconate 6-semialdehyde [RHEA:17953]

Sub-pathway: nicotinate D-ribonucleotide from quinolinate
Step 1 of 1: nicotinate-nucleotide diphosphorylase (carboxylating) (EC 2.4.2.19). Genes: CC77DRAFT_981151 (A0A177DYI7)
  nicotinate beta-D-ribonucleotide + CO2 + diphosphate = quinolinate + 5-phospho-alpha-D-ribose 1-diphosphate + 2 H(+) [RHEA:12733]

Sub-pathway: deamido-NAD(+) from nicotinate D-ribonucleotide
Step 1 of 1: nicotinate-nucleotide adenylyltransferase (EC 2.7.7.18); nicotinamide-nucleotide adenylyltransferase (EC 2.7.7.1). Genes: CC77DRAFT_1062926 (A0A177DGW9)
  nicotinate beta-D-ribonucleotide + ATP + H(+) = deamido-NAD(+) + diphosphate [RHEA:22860]
  beta-nicotinamide D-ribonucleotide + ATP + H(+) = diphosphate + NAD(+) [RHEA:21360]

Sub-pathway: NAD(+) from deamido-NAD(+) (L-Gln route)
Step 1 of 1: NAD(+) synthase (glutamine-hydrolyzing) (EC 6.3.5.1). Genes: CC77DRAFT_1040475 (A0A177DME2)
  deamido-NAD(+) + L-glutamine + ATP + H2O = L-glutamate + AMP + diphosphate + NAD(+) + H(+) [RHEA:24384]

Pathway: NAD(+) biosynthesis (cofactor biosynthesis) in Alternaria alternata.
